Pseudomonas aeruginosa DVT419

Carbohydrate-active enzymes of this genome, by CAZy family (locus or protein name [GenBank protein]).
Taxonomy ID: 287
Lineage: cellular organisms; Bacteria; Pseudomonadati; Pseudomonadota; Gammaproteobacteria; Pseudomonadales; Pseudomonadaceae; Pseudomonas; group; Pseudomonas aeruginosa
Glycoside Hydrolases (GH) in 30 proteins; GlycosylTransferases (GT) in 40 proteins; Polysaccharide Lyases (PL) in 3 proteins; Carbohydrate Esterases (CE) in 4 proteins; Auxiliary Activitys (AA) in 1 proteins; Carbohydrate-Binding Modules (CBM) in 12 proteins

GH3 (2): HB736_11660 (BglX) [QKR38663.1]; HB736_17100 (NagZ) [QKR39700.1]
GH13 (4): HB736_13865 (TreS) [QKR39085.1]; HB736_14040 (fragment) [QKR39120.1]; HB736_13915 [QKR39095.1]; HB736_13860 [QKR39084.1]
GH17+GT2 (1): HB736_08820 [QKR38116.1]
GH19 (1): HB736_03190 [QKR37079.1]
GH23 (3): HB736_17175 [QKR39715.1]; HB736_20965 (MltF) [QKR40444.1]; HB736_16385 [QKR39563.1]
GH23+CBM50+CBM50+CBM50 (1): HB736_12120 [QKR38747.1]
GH50 (1): HB736_08185 [QKR37992.1]
GH73 (1): HB736_08385 (FlgJ) [QKR38032.1]
GH77 (1): HB736_13920 (MalQ) [QKR39096.1]
GH102 (1): HB736_09115 [QKR38175.1]
GH103 (4): HB736_08860 [QKR38124.1]; HB736_05270 (MltB) [QKR37452.1]; HB736_22225 [QKR40675.1]; HB736_22265 (MltB) [QKR40683.1]
GH166+CE21 (1): HB736_17400 [QKR39759.1]
GH186 (1): HB736_25735 [QKR41345.1]
GHnc (3): HB736_04455 [QKR37305.1]; HB736_16885 (MltG) [QKR39659.1]; HB736_22260 [QKR40682.1]
GT1 (1): HB736_19525 [QKR40160.1]
GT2 (8): HB736_24415 [QKR41088.1]; HB736_25730 (MdoH) [QKR41344.1]; HB736_19885 (ArnC) [QKR40232.1]; HB736_06320 [QKR37644.1]; HB736_08650 [QKR38085.1]; HB736_25345 [QKR41267.1]; HB736_08010 [QKR41886.1]; HB736_19825 [QKR40220.1]
GT2+GT2 (1): HB736_08440 [QKR38043.1]
GT4 (13): HB736_27715 [QKR41723.1]; HB736_17825 [QKR39832.1]; HB736_17375 (PelF) [QKR39754.1]; HB736_27670 [QKR41714.1]; HB736_27720 [QKR41724.1]; HB736_25395 [QKR41277.1]; HB736_25365 [QKR41271.1]; HB736_07160 [QKR37804.1]; HB736_27680 [QKR41716.1]; HB736_18165 [QKR39896.1]; HB736_27675 [QKR41715.1]; HB736_05955 [QKR37584.1]; HB736_17830 [QKR39833.1]
GT5 (1): HB736_13930 (GlgA) [QKR39098.1]
GT9 (2): HB736_25400 (WaaC) [QKR41278.1]; HB736_25405 (WaaF) [QKR41279.1]
GT19 (1): HB736_20350 (LpxB) [QKR40321.1]
GT28 (1): HB736_05435 (MurG) [QKR37483.1]
GT30 (1): HB736_25280 [QKR41254.1]
GT35 (1): HB736_13820 [QKR39076.1]
GT51 (3): HB736_01915 (MtgA) [QKR36831.1]; HB736_23800 (MrcB) [QKR40972.1]; HB736_25570 [QKR41312.1]
GT83 (1): HB736_19900 (ArnT) [QKR40235.1]
GT84+GH189+GH94 (1): HB736_04255 [QKR37272.1]
GT104 (1): HB736_16315 (EarP) [QKR39551.1]
GT119 (2): HB736_05430 (FtsW) [QKR37482.1]; HB736_22270 (RodA) [QKR41960.1]
GT121 (1): HB736_25340 [QKR41266.1]
PL5 (1): HB736_19855 [QKR40226.1]
PL7 (2): HB736_11950 [QKR38719.1]; HB736_08840 [QKR38120.1]
CE4 (1): HB736_10580 (PuuE) [QKR38453.1]
CE9 (1): HB736_20930 (NagA) [QKR40437.1]
CE11 (1): HB736_05465 [QKR37489.1]
AA10+CBM73 (1): HB736_07210 (CbpD) [QKR37814.1]
CBM48+GH13 (3): HB736_13925 (TreZ) [QKR39097.1]; HB736_13905 (GlgX) [QKR39093.1]; HB736_13870 (GlgB) [QKR39086.1]
CBM50 (5): HB736_20250 [QKR40302.1]; HB736_26260 (LysM) [QKR41446.1]; HB736_00100 [QKR36480.1]; HB736_24945 [QKR41190.1]; HB736_25070 [QKR41212.1]
CBMnc+CBM22 (1): HB736_15900 [QKR39472.1]